Purine salvage in Halopiger xanaduensis SH-6

Genome GCF_000217715.1 (Euryarchaeota); 3 of 5 orthologous groups present.

- XapA, Purine nucleoside phosphorylase (COG0005; EC 2.4.2.1): HALXA_RS15735 (WP_013881382.1, 286 aa)
- Apt, Adenine/guanine phosphoribosyltransferases (COG0503; EC 2.4.2.7): HALXA_RS07325 (WP_013879684.1, 184 aa), HALXA_RS07810 (WP_013879783.1, 239 aa), HALXA_RS15990 (WP_013881432.1, 189 aa)
- Hpt1, Hypoxanthine phosphoribosyltransferase (COG2236; EC  2.4.2.8;EC 2.4.2.22): HALXA_RS15750 (WP_013881385.1, 231 aa)
Not found in this genome: DeoD (COG0813), HptA (COG0634)
